DTTP biosynthesis in Psychroflexus torquis ATCC 700755

Class: Pyrimidine metabolism. Proteins placed by automatic annotation (unreviewed entries).

Member: thymidylate synthase (EC 2.1.1.45). Genes: thyA (P700755_003064, K4IH96)
  dUMP + (6R)-5,10-methylene-5,6,7,8-tetrahydrofolate = 7,8-dihydrofolate + dTMP [RHEA:12104]
